Nucleotide metabolism > pyrimidines > catabolism > dihydopyrimidine aminohydrolase (PYD2)
Punica granatum, MapMan bin assignment (PLAZA 5.0)

Identifier: 6.2.4.4
Parent bin: Nucleotide metabolism > pyrimidines > catabolism

Genes assigned to this bin (2):
- PGR119G0622
- PGR119G2369
